Glycine, serine and threonine metabolism - Geobacter sp. M21
KEGG pathway gem00260
Organism: Geobacter sp. M21 (Prokaryotes > Bacteria > Thermodesulfobacteriota > Geobacter)
Derived from the reference map by orthology, which does not show that the pathway is active here.
Class: Metabolism > Amino acid metabolism

Serine is derived from 3-phospho-D-glycerate, an intermediate of glycolysis, and glycine is derived from serine. Threonine is an essential amino acid, which animals cannot synthesize. In bacteria and plants, threonine is derived from aspartate.

Glycine cleavage system (module M00621, complete in this genome)
1) Glycine + Lipoylprotein <=> [Protein]-S8-aminomethyldihydrolipoyllysine + CO2 (R03425, EC 1.4.4.2). Catalysed by glycine cleavage system P protein (glycine dehydrogenase) subunit 1: GM21_0391; glycine cleavage system P protein (glycine dehydrogenase) subunit 2: GM21_0392.
2) [Protein]-S8-aminomethyldihydrolipoyllysine + Tetrahydrofolate <=> Dihydrolipoylprotein + 5,10-Methylenetetrahydrofolate + Ammonia (R04125, EC 2.1.2.10). Catalysed by glycine cleavage system T protein (aminomethyltransferase): GM21_0389.
3) Dihydrolipoylprotein => Lipoylprotein. Dihydrolipoylprotein + NAD+ <=> Lipoylprotein + NADH + H+ (R03815, EC 1.8.1.4). Catalysed by dihydrolipoyl dehydrogenase: GM21_0718, GM21_3566.
4) From the substrate of step 2: Glycine + Tetrahydrofolate => Ammonia + 5,10-Methylenetetrahydrofolate. Glycine + Tetrahydrofolate + NAD+ <=> 5,10-Methylenetetrahydrofolate + Ammonia + CO2 + NADH + H+ (R01221, EC 1.4.1.27). Catalysed by glycine cleavage system P protein (glycine dehydrogenase) subunit 1: GM21_0391; glycine cleavage system P protein (glycine dehydrogenase) subunit 2: GM21_0392; dihydrolipoyl dehydrogenase: GM21_0718, GM21_3566; glycine cleavage system T protein (aminomethyltransferase): GM21_0389; glycine cleavage system H protein: GM21_0390, GM21_2653.

Threonine biosynthesis, aspartate => homoserine => threonine (module M00018, partly present)
1) L-Aspartate => 4-Phospho-L-aspartate. ATP + L-Aspartate <=> ADP + 4-Phospho-L-aspartate (R00480, EC 2.7.2.4). Catalysed by aspartate kinase: GM21_3019.
2) 4-Phospho-L-aspartate => L-Aspartate 4-semialdehyde. L-Aspartate 4-semialdehyde + Orthophosphate + NADP+ <=> 4-Phospho-L-aspartate + NADPH + H+ (R02291, EC 1.2.1.11). Catalysed by aspartate-semialdehyde dehydrogenase: GM21_3351, GM21_3352.
3) L-Aspartate 4-semialdehyde <=> L-Homoserine. L-Homoserine + NAD+ <=> L-Aspartate 4-semialdehyde + NADH + H+ (R01773, EC 1.1.1.3). Catalysed by homoserine dehydrogenase: GM21_1231. Alternatively: L-Homoserine + NADP+ <=> L-Aspartate 4-semialdehyde + NADPH + H+ (R01775, EC 1.1.1.3). Catalysed by homoserine dehydrogenase: GM21_1231.
4) L-Homoserine => O-Phospho-L-homoserine. Reaction R01771. No gene is listed for this step.
5) O-Phospho-L-homoserine => L-Threonine. O-Phospho-L-homoserine + H2O <=> L-Threonine + Orthophosphate (R01466, EC 4.2.3.1). Catalysed by threonine synthase: GM21_2985.

Further reactions
Glycine <=> L-Serine. 5,10-Methylenetetrahydrofolate + Glycine + H2O <=> Tetrahydrofolate + L-Serine (R00945, EC 2.1.2.1). Catalysed by glycine hydroxymethyltransferase: GM21_1160.
L-Serine => Pyruvate. L-Serine <=> Pyruvate + Ammonia (R00220, EC 4.3.1.19). Catalysed by threonine dehydratase: GM21_3784.
3-Phospho-D-glycerate <=> 3-Phosphonooxypyruvate. 3-Phospho-D-glycerate + NAD+ <=> 3-Phosphonooxypyruvate + NADH + H+ (R01513, EC 1.1.1.95). Catalysed by D-3-phosphoglycerate dehydrogenase / 2-oxoglutarate reductase: GM21_2256.
L-Threonine <=> Glycine. L-Threonine <=> Glycine + Acetaldehyde (R00751, EC 4.1.2.48). Catalysed by threonine aldolase: GM21_2289, GM21_3480.
Glycine <=> L-2-Amino-3-oxobutanoic acid. Acetyl-CoA + Glycine <=> CoA + L-2-Amino-3-oxobutanoic acid (R00371, EC 2.3.1.29). Catalysed by glycine C-acetyltransferase: GM21_0048, GM21_3430.
Glycine <=> L-Allothreonine. L-Allothreonine <=> Glycine + Acetaldehyde (R06171, EC 4.1.2.48). Catalysed by threonine aldolase: GM21_2289, GM21_3480.
L-Allothreonine => L-2-Amino-3-oxobutanoic acid. L-Allothreonine + NADP+ <=> L-2-Amino-3-oxobutanoic acid + NADPH + H+ (R10851, EC 1.1.1.381). Catalysed by 3-hydroxy acid dehydrogenase / malonic semialdehyde reductase: GM21_1963.
L-Threonine => 2-Oxobutanoate. L-Threonine <=> 2-Oxobutanoate + Ammonia (R00996, EC 4.3.1.19). Catalysed by threonine dehydratase: GM21_3784.
L-Threonine => L-2-Amino-3-oxobutanoic acid. L-Threonine + NAD+ <=> L-2-Amino-3-oxobutanoic acid + NADH + H+ (R01465, EC 1.1.1.103). Catalysed by threonine 3-dehydrogenase: GM21_0049.
L-Serine => Phosphatidylserine. CDP-diacylglycerol + L-Serine <=> CMP + Phosphatidylserine (R01800, EC 2.7.8.8). Catalysed by CDP-diacylglycerol---serine O-phosphatidyltransferase: GM21_1498.
L-Serine => L-Tryptophan. L-Serine + Indoleglycerol phosphate <=> L-Tryptophan + D-Glyceraldehyde 3-phosphate + H2O (R02722, EC 4.2.1.20). Catalysed by tryptophan synthase alpha chain: GM21_0895; tryptophan synthase beta chain: GM21_0925; tryptophan synthase beta chain: GM21_2258.
D-Glycerate <=> Hydroxypyruvate. D-Glycerate + NAD+ <=> Hydroxypyruvate + NADH + H+ (R01388, EC 1.1.1.29). Catalysed by glycerate dehydrogenase: GM21_2565.
D-Glycerate => 2-Phospho-D-glycerate. D-Glycerate + ATP <=> 2-Phospho-D-glycerate + ADP (R08572, EC 2.7.1.165). Catalysed by glycerate 2-kinase: GM21_3717.
2-Phospho-D-glycerate <=> 3-Phospho-D-glycerate (R01518, EC 5.4.2.11, 5.4.2.12). Catalysed by 2,3-bisphosphoglycerate-dependent phosphoglycerate mutase: GM21_3570; 2,3-bisphosphoglycerate-independent phosphoglycerate mutase: GM21_3858; 2,3-bisphosphoglycerate-independent phosphoglycerate mutase: GM21_2331.

Compounds on the reference map, across all species
CO2; Ammonia; Pyruvate; Glycine; Glyoxylate; L-Aspartate; L-Serine; L-Tryptophan; L-Cysteine; Tetrahydrofolate; 2-Oxobutanoate; Choline; 5,10-Methylenetetrahydrofolate; Hydroxypyruvate; L-Threonine; 3-Phospho-D-glycerate; Sarcosine; D-Glycerate; L-Homoserine; Creatine; 5-Aminolevulinate; L-Aspartate 4-semialdehyde; Methylglyoxal; Betaine aldehyde; Guanidinoacetate; 2-Phospho-D-glycerate; Betaine; D-Serine; 1,3-Diaminopropane; O-Phospho-L-serine; N,N-Dimethylglycine; O-Phospho-L-homoserine; [Protein]-S8-aminomethyldihydrolipoyllysine; Aminoacetone; Lipoylprotein; L-Cystathionine; Phosphatidylserine; Dihydrolipoylprotein; 4-Phospho-L-aspartate; (R)-1-Aminopropan-2-ol; 3-Phosphonooxypyruvate; L-2,4-Diaminobutanoate; L-2-Amino-3-oxobutanoic acid; L-Allothreonine; Ectoine; N(gamma)-Acetyldiaminobutyrate; 5-Hydroxyectoine; N(alpha)-Acetyl-L-2,4-diaminobutyrate

Modules complete in this genome
Glycine cleavage system (M00621)

Related pathways
Glycolysis / Gluconeogenesis; Citrate cycle (TCA cycle); Purine metabolism; Alanine, aspartate and glutamate metabolism; Cysteine and methionine metabolism; Valine, leucine and isoleucine biosynthesis; Lysine biosynthesis; Arginine and proline metabolism; D-Amino acid metabolism; Glycerophospholipid metabolism; Pyruvate metabolism; Glyoxylate and dicarboxylate metabolism; Propanoate metabolism; Methane metabolism; Porphyrin metabolism; Sulfur metabolism
